L-valine degradation in Mycobacterium bourgelatii

Class: Amino-acid degradation. Proteins placed by automatic annotation (unreviewed entries).

Member: 3-hydroxyisobutyrate dehydrogenase (EC 1.1.1.31). Genes: mmsB (MBOU_06940, A0A7I9YJF2)
  3-hydroxy-2-methylpropanoate + NAD(+) = 2-methyl-3-oxopropanoate + NADH + H(+) [RHEA:17681]
